Monobactam biosynthesis - Clostridioides difficile 630
KEGG pathway pdc00261
Organism: Clostridioides difficile 630 (Prokaryotes > Bacteria > Clostridia > Clostridioides)
Derived from the reference map by orthology, which does not show that the pathway is active here.
Class: Metabolism > Biosynthesis of other secondary metabolites

Monobactams are beta-lactam antibiotics containing a monocyclic beta-lactam nucleus, which is structurally different from penicillin and cephalosporin core structures with another fused ring. This diagram shows biosynthesis of nocardicin A, a naturally occurring monobactam, via the pentapeptide formed by condensation of L-4-hydroxyphenylglycine (L-pHPG), L-arginine and L-serine. Other naturally occurring monobactams are also shown but the biosynthetic pathway is not yet fully characterized. Sulfazecin and other 3-aminomonobactamic acid derivatives are derived from serine or threonine, and tabtoxinine-beta-lactam is a phytotoxin. Aztreonam, a synthetic monobactam originally isolated as SQ 26,180 from Chromobacterium violaceum, is the first clinically used monobactam.

## Reactions
- L-Aspartate => 4-Phospho-L-aspartate. ATP + L-Aspartate <=> ADP + 4-Phospho-L-aspartate (R00480, EC 2.7.2.4). Catalysed by aspartate kinase: dapG (CDIF630_01478), lysC (CDIF630_02276).
- Pyruvate + L-Aspartate 4-semialdehyde => (2S,4S)-4-Hydroxy-2,3,4,5-tetrahydrodipicolinate. L-Aspartate 4-semialdehyde + Pyruvate <=> (2S,4S)-4-Hydroxy-2,3,4,5-tetrahydrodipicolinate + H2O (R10147, EC 4.3.3.7). Catalysed by 4-hydroxy-tetrahydrodipicolinate synthase: dapA2 (CDIF630_03518), dapA3 (CDIF630_03521), dapA4 (CDIF630_03950).
- (2S,4S)-4-Hydroxy-2,3,4,5-tetrahydrodipicolinate => 2,3,4,5-Tetrahydrodipicolinate. 2,3,4,5-Tetrahydrodipicolinate + NAD+ + H2O <=> (2S,4S)-4-Hydroxy-2,3,4,5-tetrahydrodipicolinate + NADH + H+ (R04198, EC 1.17.1.8). Catalysed by 4-hydroxy-tetrahydrodipicolinate reductase: dapB1 (CDIF630_03522), dapB2 (CDIF630_03525).
- (2S,4S)-4-Hydroxy-2,3,4,5-tetrahydrodipicolinate => 2,3,4,5-Tetrahydrodipicolinate. 2,3,4,5-Tetrahydrodipicolinate + NADP+ + H2O <=> (2S,4S)-4-Hydroxy-2,3,4,5-tetrahydrodipicolinate + NADPH + H+ (R04199, EC 1.17.1.8). Catalysed by 4-hydroxy-tetrahydrodipicolinate reductase: dapB1, dapB2.
- (S)-4-Hydroxymandelate => 4-Hydroxyphenylglyoxylate. (S)-4-Hydroxymandelate + Oxygen <=> 4-Hydroxyphenylglyoxylate + Hydrogen peroxide (R06633, EC 1.1.3.46). Catalysed by 4-hydroxymandelate oxidase: CDIF630_01416, CDIF630_02628.

## Other genes on the map
- asd (CDIF630_03520): aspartate-semialdehyde dehydrogenase [K00133; EC 1.2.1.11]
